EMBL GEMs Lactobacillus oryzae JCM 18671 SG293: Nucleotides and nucleic acids
Organism: Lactobacillus oryzae JCM 18671 SG293
8 reactions and 3 genes.
The model file names no subsystems; reactions are grouped by the subsystem or pathway that their identifiers have in BiGG, VMH, KEGG or MetaCyc, so a group may be only a fragment of its pathway.

- H2O + 3'-AMP → Adenosine + Phosphate in the cytosol. 3  nucleotidase  3  AMP (EC 3.1.3.6), encoded by WP_034527912.1.
- ATP + Deoxycytidine → ADP + DCMP + H+ in the cytosol. Deoxycytidine kinase (EC 2.7.1.145, 2.7.1.213, 2.7.1.74), encoded by WP_034525782.1.
- GTP + NAD+ → GDP + H+ + NADP+ in the cytosol. NAD kinase  GTP (EC 2.7.1.23), encoded by WP_034526133.1.
- DATP + NAD+ → DADP + H+ + NADP+ in the cytosol. NAD kinase  dATP (EC 2.7.1.23), encoded by WP_034526133.1.
- DGTP + NAD+ → DGDP + H+ + NADP+ in the cytosol. NAD kinase  dGTP (EC 2.7.1.23), encoded by WP_034526133.1.
- DCTP + NAD+ → DCDP + H+ + NADP+ in the cytosol. NAD kinase  dCTP (EC 2.7.1.23), encoded by WP_034526133.1.
- DTTP + NAD+ → DTDP + H+ + NADP+ in the cytosol. NAD kinase  dTTP (EC 2.7.1.23), encoded by WP_034526133.1.
- 2 H2O + O2 + Urate → Allantoin + CO2 + Hydrogen peroxide in the cytosol. Uricase (EC 1.7.3.3), no gene assigned.

Genes: WP_034527912.1, WP_034525782.1, WP_034526133.1